Molybdopterin biosynthesis in Bacillus cereus ATCC 14579

Genome GCF_000007825.1 (Bacilli); 11 of 12 orthologous groups present.

- ModA, ABC-type molybdate transport system, periplasmic component (COG0725): BC_RS01135 (WP_001031846.1, 268 aa)
- ModB, ABC-type molybdate transport system, permease component (COG4149): BC_RS01130 (WP_000020526.1, 224 aa)
- MoaA, GTP 3',8-cyclase MoaA (COG2896; EC 4.1.99.22): BC_RS10640 (WP_002197699.1, 337 aa), BC_RS17795 (WP_000844124.1, 338 aa), BC_RS23565 (WP_001157119.1, 337 aa)
- MoaC, Molybdenum cofactor biosynthesis enzyme MoaC (COG0315; EC 4.6.1.17): BC_RS23555 (WP_000094146.1, 161 aa)
- MoaE, Molybdopterin synthase catalytic subunit MoaE (COG0314; EC 2.8.1.12): BC_RS10655 (WP_000149962.1, 156 aa), BC_RS17775 (WP_000531881.1, 154 aa)
- MoaD, Molybdopterin synthase sulfur carrier subunit MoaD (COG1977; EC 2.8.1.12): BC_RS10660 (WP_000573688.1, 77 aa), BC_RS17770 (WP_000628500.1, 78 aa), BC_RS23535 (WP_000621778.1, 77 aa)
- MobA, Molybdopterin-guanine dinucleotide biosynthesis protein A (COG0746; EC 2.7.7.77): BC_RS23735 (WP_000049593.1, 200 aa)
- MobB, Molybdopterin-guanine dinucleotide biosynthesis adapter protein (COG1763): BC_RS23545 (WP_000503325.1, 171 aa)
- ThiF, Molybdopterin biosynthesis adenylyltransferase (COG0476; EC 2.7.7.80): BC_RS03765 (WP_001065417.1, 339 aa), BC_RS10645 (WP_001158122.1, 337 aa), BC_RS13160 (WP_000917709.1, 298 aa), BC_RS23560 (WP_001158098.1, 337 aa)
- MoeA, Molybdopterin Mo-transferase (COG0303; EC 2.10.1.1): BC_RS10650 (WP_000880215.1, 429 aa), BC_RS17780 (WP_000442200.1, 435 aa), BC_RS23550 (WP_000229690.1, 429 aa)
- MoaB, Molybdopterin adenylyltransferase MoaB/MogA (COG0521; EC 2.7.7.75): BC_RS23740 (WP_000117124.1, 169 aa)
Not found in this genome: ModC (COG4148)
